Starch biosynthesis

Organism: Jatropha curcas
Source: Plant Reactome R-JCU-1119477; GO: starch biosynthetic process (GO:0019252)

Inferred computationally, by protein orthology, from the curated rice pathway; names of forms and residue numbers follow that pathway's proteins.

Part of: Carbohydrate metabolism; Root gravitropism; Regulatory network of nutrient accumulation

Steps, following the curated links (steps without a link are placed after those that make their inputs):

Step 1: Glucose-6-phosphate isomerase
Inputs: Fru(6)P
Outputs: G6P
Location: cytosol
Where:
  Fru(6)P = beta-D-fructofuranose 6-phosphate(2-)
  G6P = alpha-D-glucose 6-phosphate(2-)

Step 2: Phosphoglucomutase
Inputs: G6P
Outputs: G1P
Location: cytosol
Enzyme or catalyst: Homologues of phosphoglucomutase, phosphoglucomutase activity (EC 5.4.2.2)
Where:
  G1P = alpha-D-glucose 1-phosphate(2-)
  Homologues of phosphoglucomutase = any of JcCB0001131.20, JcCA0308971.10
Follows, from another pathway: UTP--glucose-1-phosphate uridylyltransferase (in Galactose degradation II)
Leads to: step 7, step 3
Leads on, in another pathway, to: UTP--glucose-1-phosphate uridylyltransferase (in Galactose degradation II); alpha-D-glucose 6-phosphate <=> fructose-6-phosphate [cytosol] (in Cytosolic glycolysis); UTP--glucose-1-phosphate uridylyltransferase (in Sucrose biosynthesis)

Step 3: Glucose-1-phosphate adenylyltransferase (amyloplast)
Inputs: G1P + ATP + H+
Outputs: PPi + ADP-alpha-D-glucose
Location: amyloplast
Enzyme or catalyst: AGPase-amyloplast-located, glucose-1-phosphate adenylyltransferase activity (EC 2.7.7.27)
Where:
  ADP-alpha-D-glucose = ADP alpha-D-glucoside
  AGPase-amyloplast-located = complex of 2 JcCA0008331.10, 2 AGPL
  AGPL = any of JcCA0043071.20

Step 4: Starch synthase (amyloplast)
Inputs: ADP-alpha-D-glucose + (1,4-alpha-glycosyl)n
Outputs: (1,4-alpha-glycosyl)n + ADP + H+
Location: amyloplast
Enzyme or catalyst: soluble Starch Synthase (SSs), alpha-1,4-glucan glucosyltransferase (ADP-glucose donor) activity (EC 2.4.1.21)
Where:
  (1,4-alpha-glycosyl)n = (1->4)-alpha-D-glucan
  soluble Starch Synthase (SSs) = any of JcCA0301151.10, JcCA0296911.10, JcCA0029141.10, JcCB0018211.10, soluble Starch Synthase (SSII-3/SSIIa) (JcCA0296911.10)
Leads to: step 5

Step 5: Amylopectin formation is catalyzed by the starch branching enzyme (SBE), starch de-branching (DBE) enzymes/Isoamylase (ISA), and pullulanase.
Inputs: (1,4-alpha-glycosyl)n
Outputs: amylopectin
Location: amyloplast
Enzyme or catalyst: SBE and DBE enzymes, 1,4-alpha-glucan branching enzyme activity (EC 2.4.1.18)
Where:
  SBE and DBE enzymes = any of JcCB0148401.10, SBE1 (JcCB0148401.10), Homologues of ISA1
  Homologues of ISA1 = any of ISA1 (JcCB0270661.10), ISA1 (JcCA0294231.20), ISA1 (JcCB0036891.10), ISA1 (JcCB0030781.10)

Step 6: Amylose biosynthesis by Granule-Bound Starch Synthase (GBSS)
Inputs: ADP-alpha-D-glucose + (1,4-alpha-glycosyl)n
Outputs: amylose + ADP + H+
Location: amyloplast
Enzyme or catalyst: Homologues of granule-bound starch synthase 1 (GBSSI, or Waxy), alpha-1,4-glucan glucosyltransferase (ADP-glucose donor) activity (EC 2.4.1.21)
Where:
  Homologues of granule-bound starch synthase 1 (GBSSI, or Waxy) = any of granule-bound starch synthase 1 (GBSSI, or Waxy) (JcCA0132071.10), granule-bound starch synthase 1 (GBSSI, or Waxy) (JcCB0027041.20)

Step 7: ADP-glucose pyrophosphorylase (AGPase)
Inputs: G1P + H+ + ATP
Outputs: ADP-D-glucose + PPi
Location: cytosol
Enzyme or catalyst: AGPase-cytosolic, glucose-1-phosphate adenylyltransferase activity (EC 2.7.7.27)
Where:
  ADP-D-glucose = ADP alpha-D-glucoside
  AGPase-cytosolic = complex of 2 JcCA0043071.20, 2 JcCA0008331.10

Genes (15): JcCA0008331.10, JcCA0029141.10, JcCA0043071.20, JcCA0132071.10, JcCA0294231.20, JcCA0296911.10, JcCA0301151.10, JcCA0308971.10, JcCB0001131.20, JcCB0018211.10, JcCB0027041.20, JcCB0030781.10, JcCB0036891.10, JcCB0148401.10, JcCB0270661.10